Photosystem I in SAR92 clade bacterium H455

Genome GCA_024802545.1 (Gammaproteobacteria); 1 of 17 orthologous groups present.

- Ycf3, Photosystem I assembly protein Ycf3, contains TPR repeats (COG5713): NYF23_06675 (UVW36285.1, 615 aa)
Not found in this genome: PsaA (COG5701), PsaB (COG5702), PsaC (COG5703), PsaD (COG5704), PsaE (COG5705), PsaF (COG5706), PsaI (COG5707), PsaJ (COG5708), PsaK (COG5709), PsaL (COG5710), PsaM (COG5711), Ycf4 (COG5712), Ycf37 (COG5714), Ycf33 (COG5715), LHCA5 (COG5743), PsaX (COG5745)
